A KEGG organism pathway
Organism: Haemophilus parainfluenzae (Prokaryotes > Bacteria > other Gammaproteobacteria > Haemophilus)
The steps and any description are KEGG's general ones. This genome's genes are matched to them by orthology.

Genes
PARA_12540: D-alanine:D-alanine ligase [K01921; EC 6.3.2.4]
PARA_15130: alanine racemase 1, PLP-binding, biosynthetic [K01775; EC 5.1.1.1]
PARA_12480: UDP-N-acetylmuramoyl-tripeptide:D-alanyl-D-alanine ligase [K01929; EC 6.3.2.10]
PARA_12490: phospho-N-acetylmuramoyl-pentapeptide transferase [K01000; EC 2.7.8.13]
PARA_12520: N-acetylglucosaminyl transferase [K02563; EC 2.4.1.227]

This pathway is Vancomycin resistance - Haemophilus parainfluenzae.
KEGG pathway hpr01502
Class: Human Diseases > Drug resistance: antimicrobial
